Pectin degradation in Sphingobacterium spiritivorum ATCC 33861

Class: Glycan metabolism. Proteins placed by automatic annotation (unreviewed entries).

Sub-pathway: 2-dehydro-3-deoxy-D-gluconate from pectin
Step 1 of 5: pectinesterase (EC 3.1.1.11). Genes: HMPREF0766_12275 (D7VMQ5), HMPREF0766_12277 (D7VMQ7)
  [(1->4)-alpha-D-galacturonosyl methyl ester](n) + n H2O = [(1->4)-alpha-D-galacturonosyl](n) + n methanol + n H(+) [RHEA:22380]
Step 4 of 5: 5-dehydro-4-deoxy-D-glucuronate isomerase (EC 5.3.1.17). Genes: kduI (HMPREF0766_10912, D7VIU3)
  5-dehydro-4-deoxy-D-glucuronate = 3-deoxy-D-glycero-2,5-hexodiulosonate [RHEA:23896]
